External stimuli response > gravity > sensing and signalling
Brassica rapa, MapMan bin assignment (PLAZA 5.0)

Identifier: 26.3.1
Parent bin: External stimuli response > gravity
Child terms with annotated genes: External stimuli response > gravity > sensing and signalling > ubiquitin protein ligase (SGR9) (2); External stimuli response > gravity > sensing and signalling > signalling protein factor (LAZY) (9); External stimuli response > gravity > sensing and signalling > regulatory protein factor (RLD) (2); External stimuli response > gravity > sensing and signalling > transcription factor (SHR) (3); External stimuli response > gravity > sensing and signalling > transcription factor (SCR) (1); External stimuli response > gravity > sensing and signalling > ubiquitin protein ligase (WAV3) (5); External stimuli response > gravity > sensing and signalling > signalling protein factor (ARG1) (5)

External stimuli response > gravity > sensing and signalling > ubiquitin protein ligase (SGR9) (2):
BraA02t04727Z BraA10t45333Z

External stimuli response > gravity > sensing and signalling > signalling protein factor (LAZY) (9):
- BraA02t06851Z
- BraA02t08508Z
- BraA03t09973Z
- BraA06t24488Z
- BraA06t27079Z
- BraA07t30657Z
- BraA08t35023Z
- BraA09t41328Z
- BraA10t44500Z

External stimuli response > gravity > sensing and signalling > regulatory protein factor (RLD) (2):
BraA07t30464Z, BraA07t31252Z

External stimuli response > gravity > sensing and signalling > transcription factor (SHR) (3):
BraA01t00132Z, BraA03t15595Z, BraA08t34240Z

External stimuli response > gravity > sensing and signalling > transcription factor (SCR) (1):
BraA09t40183Z

External stimuli response > gravity > sensing and signalling > ubiquitin protein ligase (WAV3) (5):
BraA03t15619Z, BraA02t07712Z, BraA04t17344Z, BraA06t26178Z, BraA02t09328Z

External stimuli response > gravity > sensing and signalling > signalling protein factor (ARG1) (5):
BraA07t31095Z, BraA09t39571Z, BraA08t34720Z, BraA09t37411Z, BraA02t06560Z
